Organism: Nitrogeniibacter mangrovi. Proteins placed by automatic annotation (unreviewed entries).

Sub-pathway: L-serine from 3-phospho-D-glycerate
Step 2 of 3: phosphoserine transaminase (EC 2.6.1.52). Genes: serC (G3580_06830, A0A6C1B184), serC (G3580_07750, A0A6C1B3X3)
  O-phospho-L-serine + 2-oxoglutarate = 3-phosphooxypyruvate + L-glutamate [RHEA:14329]
  4-(phosphooxy)-L-threonine + 2-oxoglutarate = (R)-3-hydroxy-2-oxo-4-phosphooxybutanoate + L-glutamate [RHEA:16573]
Step 3 of 3: phosphoserine phosphatase (EC 3.1.3.3). Genes: serB (G3580_10200, A0A6C1B4P4)
  O-phospho-D-serine + H2O = D-serine + phosphate [RHEA:24873]
  O-phospho-L-serine + H2O = L-serine + phosphate [RHEA:21208]

Pathway: L-serine biosynthesis (amino-acid biosynthesis) in Nitrogeniibacter mangrovi.
